A KEGG organism pathway
Organism: Streptococcus australis (Prokaryotes > Bacteria > Bacilli > Streptococcus)
Projected from a reference pathway through KEGG orthologs, so not all of it need apply to this organism.

Reactions
* UDP-N-acetyl-alpha-D-glucosamine => UDP-N-acetyl-3-(1-carboxyvinyl)-D-glucosamine. Phosphoenolpyruvate + UDP-N-acetyl-alpha-D-glucosamine <=> UDP-N-acetyl-3-(1-carboxyvinyl)-D-glucosamine + Orthophosphate (R00660, EC 2.5.1.7). Catalysed by UDP-N-acetylglucosamine 1-carboxyvinyltransferase: murA (NCTC3168_00025), murZ (NCTC3168_01520).
* UDP-N-acetyl-3-(1-carboxyvinyl)-D-glucosamine => UDP-N-acetylmuramate. UDP-N-acetylmuramate + NAD+ <=> UDP-N-acetyl-3-(1-carboxyvinyl)-D-glucosamine + NADH + H+ (R03191, EC 1.3.1.98). Catalysed by UDP-N-acetylmuramate dehydrogenase: murB (NCTC3168_01479).
* UDP-N-acetylmuramate => UDP-N-acetylmuramoyl-L-alanine. ATP + UDP-N-acetylmuramate + L-Alanine <=> ADP + Orthophosphate + UDP-N-acetylmuramoyl-L-alanine (R03193, EC 6.3.2.8). Catalysed by UDP-N-acetylmuramate--alanine ligase: murC (NCTC3168_01209).
* UDP-N-acetylmuramoyl-L-alanine => UDP-N-acetylmuramoyl-L-alanyl-D-glutamate. ATP + UDP-N-acetylmuramoyl-L-alanine + D-Glutamate <=> ADP + Orthophosphate + UDP-N-acetylmuramoyl-L-alanyl-D-glutamate (R02783, EC 6.3.2.9). Catalysed by UDP-N-acetylmuramoylalanine--D-glutamate ligase: murD (NCTC3168_00188).
* UDP-N-acetylmuramoyl-L-alanyl-D-glutamate => UDP-N-acetylmuramoyl-L-alanyl-gamma-D-glutamyl-L-lysine. ATP + UDP-N-acetylmuramoyl-L-alanyl-D-glutamate + L-Lysine <=> ADP + Orthophosphate + UDP-N-acetylmuramoyl-L-alanyl-gamma-D-glutamyl-L-lysine (R02786, EC 6.3.2.7). Catalysed by UDP-N-acetylmuramoyl-L-alanyl-D-glutamate-L-lysine ligase: murE (NCTC3168_01256).
* UDP-N-acetylmuramoyl-L-alanyl-gamma-D-glutamyl-L-lysine + D-Alanyl-D-alanine => UDPMurNAc(oyl-L-Ala-D-gamma-Glu-L-Lys-D-Ala-D-Ala). ATP + UDP-N-acetylmuramoyl-L-alanyl-gamma-D-glutamyl-L-lysine + D-Alanyl-D-alanine <=> ADP + Orthophosphate + UDPMurNAc(oyl-L-Ala-D-gamma-Glu-L-Lys-D-Ala-D-Ala) (R04573, EC 6.3.2.10). Catalysed by UDP-N-acetylmuramoyl-tripeptide--D-alanyl-D-alanine ligase: murF (NCTC3168_00098).
* UDPMurNAc(oyl-L-Ala-D-gamma-Glu-L-Lys-D-Ala-D-Ala) + di-trans,poly-cis-Undecaprenyl phosphate => MurAc(oyl-L-Ala-D-gamma-Glu-L-Lys-D-Ala-D-Ala)-diphospho-undecaprenol. UDPMurNAc(oyl-L-Ala-D-gamma-Glu-L-Lys-D-Ala-D-Ala) + di-trans,poly-cis-Undecaprenyl phosphate <=> UMP + MurAc(oyl-L-Ala-D-gamma-Glu-L-Lys-D-Ala-D-Ala)-diphospho-undecaprenol (R05629, EC 2.7.8.13). Catalysed by phospho-N-acetylmuramoyl-pentapeptide-transferase: mraY (NCTC3168_00280).
* MurAc(oyl-L-Ala-D-gamma-Glu-L-Lys-D-Ala-D-Ala)-diphospho-undecaprenol => Undecaprenyl-diphospho-N-acetylmuramoyl-(N-acetylglucosamine)-L-alanyl-gamma-D-glutamyl-L-lysyl-D-alanyl-D-alanine. MurAc(oyl-L-Ala-D-gamma-Glu-L-Lys-D-Ala-D-Ala)-diphospho-undecaprenol + UDP-N-acetyl-alpha-D-glucosamine <=> Undecaprenyl-diphospho-N-acetylmuramoyl-(N-acetylglucosamine)-L-alanyl-gamma-D-glutamyl-L-lysyl-D-alanyl-D-alanine + UDP (R05662, EC 2.4.1.227). Catalysed by UDP-N-acetylglucosamine--N-acetylmuramyl-(pentapeptide) pyrophosphoryl-undecaprenol N-acetylglucosamine transferase: murG (NCTC3168_00187).
* Undecaprenyl-diphospho-N-acetylmuramoyl-(N-acetylglucosamine)-L-alanyl-gamma-D-glutamyl-L-lysyl-D-alanyl-D-alanine => Undecaprenyl-diphospho-N-acetylmuramoyl-(N-acetylglucosamine)-L-alanyl-D-isoglutaminyl-L-lysyl-D-alanyl-D-alanine. ATP + Undecaprenyl-diphospho-N-acetylmuramoyl-(N-acetylglucosamine)-L-alanyl-gamma-D-glutamyl-L-lysyl-D-alanyl-D-alanine + Ammonia <=> ADP + Orthophosphate + Undecaprenyl-diphospho-N-acetylmuramoyl-(N-acetylglucosamine)-L-alanyl-D-isoglutaminyl-L-lysyl-D-alanyl-D-alanine (R05030, EC 6.3.5.13). Catalysed by lipid II isoglutaminyl synthase (glutamine-hydrolysing): cobQ_1 (NCTC3168_00015), cobQ_2 (NCTC3168_01991); lipid II isoglutaminyl synthase (glutamine-hydrolysing): NCTC3168_00014.
* Undecaprenyl-diphospho-N-acetylmuramoyl-(N-acetylglucosamine)-L-alanyl-gamma-D-glutamyl-L-lysyl-D-alanyl-D-alanine => Undecaprenyl-diphospho-N-acetylmuramoyl-(N-acetylglucosamine)-L-alanyl-gamma-D-glutamyl-L-lysyl-(L-alanyl)-D-alanyl-D-alanine. L-Alanyl-tRNA + Undecaprenyl-diphospho-N-acetylmuramoyl-(N-acetylglucosamine)-L-alanyl-gamma-D-glutamyl-L-lysyl-D-alanyl-D-alanine <=> tRNA(Ala) + Undecaprenyl-diphospho-N-acetylmuramoyl-(N-acetylglucosamine)-L-alanyl-gamma-D-glutamyl-L-lysyl-(L-alanyl)-D-alanyl-D-alanine (R08779, EC 2.3.2.10). Catalysed by serine/alanine adding enzyme: murM (NCTC3168_01369).
* Undecaprenyl-diphospho-N-acetylmuramoyl-(N-acetylglucosamine)-L-alanyl-gamma-D-glutamyl-L-lysyl-(L-alanyl)-D-alanyl-D-alanine => Undecaprenyl-diphospho-N-acetylmuramoyl-(N-acetylglucosamine)-L-alanyl-gamma-D-glutamyl-L-lysyl-(L-alanyl-L-alanyl)-D-alanyl-D-alanine. L-Alanyl-tRNA + Undecaprenyl-diphospho-N-acetylmuramoyl-(N-acetylglucosamine)-L-alanyl-gamma-D-glutamyl-L-lysyl-(L-alanyl)-D-alanyl-D-alanine <=> tRNA(Ala) + Undecaprenyl-diphospho-N-acetylmuramoyl-(N-acetylglucosamine)-L-alanyl-gamma-D-glutamyl-L-lysyl-(L-alanyl-L-alanyl)-D-alanyl-D-alanine (R08780, EC 2.3.2.-). Catalysed by alanine adding enzyme: fibB (NCTC3168_01368).
* UDP-N-acetylmuramoyl-L-alanyl-gamma-D-glutamyl-meso-2,6-diaminopimelate + D-Alanyl-D-alanine => UDP-N-acetylmuramoyl-L-alanyl-D-glutamyl-6-carboxy-L-lysyl-D-alanyl-D-alanine. ATP + UDP-N-acetylmuramoyl-L-alanyl-gamma-D-glutamyl-meso-2,6-diaminopimelate + D-Alanyl-D-alanine <=> ADP + Orthophosphate + UDP-N-acetylmuramoyl-L-alanyl-D-glutamyl-6-carboxy-L-lysyl-D-alanyl-D-alanine (R04617, EC 6.3.2.10). Catalysed by UDP-N-acetylmuramoyl-tripeptide--D-alanyl-D-alanine ligase: murF.
* UDP-N-acetylmuramoyl-L-alanyl-D-glutamyl-6-carboxy-L-lysyl-D-alanyl-D-alanine + di-trans,poly-cis-Undecaprenyl phosphate => Undecaprenyl-diphospho-N-acetylmuramoyl-L-alanyl-D-glutamyl-meso-2,6-diaminopimeloyl-D-alanyl-D-alanine. UDP-N-acetylmuramoyl-L-alanyl-D-glutamyl-6-carboxy-L-lysyl-D-alanyl-D-alanine + di-trans,poly-cis-Undecaprenyl phosphate <=> UMP + Undecaprenyl-diphospho-N-acetylmuramoyl-L-alanyl-D-glutamyl-meso-2,6-diaminopimeloyl-D-alanyl-D-alanine (R05630, EC 2.7.8.13). Catalysed by phospho-N-acetylmuramoyl-pentapeptide-transferase: mraY.
* Undecaprenyl-diphospho-N-acetylmuramoyl-L-alanyl-D-glutamyl-meso-2,6-diaminopimeloyl-D-alanyl-D-alanine => Undecaprenyl-diphospho-N-acetylmuramoyl-(N-acetylglucosamine)-L-alanyl-D-glutamyl-meso-2,6-diaminopimeloyl-D-alanyl-D-alanine. Undecaprenyl-diphospho-N-acetylmuramoyl-L-alanyl-D-glutamyl-meso-2,6-diaminopimeloyl-D-alanyl-D-alanine + UDP-N-acetyl-alpha-D-glucosamine <=> Undecaprenyl-diphospho-N-acetylmuramoyl-(N-acetylglucosamine)-L-alanyl-D-glutamyl-meso-2,6-diaminopimeloyl-D-alanyl-D-alanine + UDP (R05032, EC 2.4.1.227). Catalysed by UDP-N-acetylglucosamine--N-acetylmuramyl-(pentapeptide) pyrophosphoryl-undecaprenol N-acetylglucosamine transferase: murG.
* UDP-N-acetyl-3-(1-carboxyvinyl)-D-glucosamine => UDP-N-acetylmuramate. UDP-N-acetylmuramate + NADP+ <=> UDP-N-acetyl-3-(1-carboxyvinyl)-D-glucosamine + NADPH + H+ (R03192, EC 1.3.1.98). Catalysed by UDP-N-acetylmuramate dehydrogenase: murB.
* D-Alanine <=> D-Alanyl-D-alanine. ATP + 2 D-Alanine <=> ADP + Orthophosphate + D-Alanyl-D-alanine (R01150, EC 6.3.2.4). Catalysed by D-alanine-D-alanine ligase: ddlA (NCTC3168_00099).
* di-trans,poly-cis-Undecaprenol => di-trans,poly-cis-Undecaprenyl phosphate. ATP + di-trans,poly-cis-Undecaprenol <=> ADP + di-trans,poly-cis-Undecaprenyl phosphate (R05626, EC 2.7.1.66). Catalysed by undecaprenol kinase: dgkA (NCTC3168_01302).
* trans,trans-Farnesyl diphosphate => di-trans,poly-cis-Undecaprenyl diphosphate. trans,trans-Farnesyl diphosphate + 8 Isopentenyl diphosphate <=> di-trans,poly-cis-Undecaprenyl diphosphate + 8 Diphosphate (R06447, EC 2.5.1.31). Catalysed by undecaprenyl diphosphate synthase: uppS (NCTC3168_00423).
* di-trans,poly-cis-Undecaprenyl diphosphate => di-trans,poly-cis-Undecaprenyl phosphate. di-trans,poly-cis-Undecaprenyl diphosphate + H2O <=> di-trans,poly-cis-Undecaprenyl phosphate + Orthophosphate (R05627, EC 3.6.1.27). Catalysed by undecaprenyl-diphosphatase: uppP (NCTC3168_00353); undecaprenyl-diphosphatase: NCTC3168_01236.

Other genes on the map
* pbp1A (NCTC3168_00270): penicillin-binding protein 1A [K05366; EC 2.4.99.28, 3.4.16.4]
* pbp2A (NCTC3168_00877): penicillin-binding protein 2A [K12555; EC 2.4.99.28, 3.4.16.4]
* pbp3 (NCTC3168_00344): penicillin-binding protein 3 [K07258; EC 3.4.16.4]
* NCTC3168_01073: D-alanyl-D-alanine carboxypeptidase [K07260; EC 3.4.17.14]
* NCTC3168_01822: D-alanyl-D-alanine carboxypeptidase [K07260; EC 3.4.17.14]
* pbp1B (NCTC3168_00568): penicillin-binding protein 1B [K03693]
* pbpB (NCTC3168_00101): penicillin-binding protein 2B [K00687]
* pbpX (NCTC3168_00281): Penicillin-binding protein 2X [K12556]

The pathway described above: Peptidoglycan biosynthesis - Streptococcus australis
KEGG pathway saup00550
Class: Metabolism > Glycan biosynthesis and metabolism
